Organism: Desulfurella multipotens. Proteins placed by automatic annotation (unreviewed entries).

Sub-pathway: adenosylcobalamin from cob(II)yrinate a,c-diamide
Step 2 of 7: corrinoid adenosyltransferase (EC 2.5.1.17). Genes: SAMN05660835_00192 (A0A1G6I283)
  2 cob(II)alamin + reduced [electron-transfer flavoprotein] + 2 ATP = 2 adenosylcob(III)alamin + 2 triphosphate + oxidized [electron-transfer flavoprotein] + 3 H(+) [RHEA:28671]
  2 cob(II)yrinate a,c diamide + reduced [electron-transfer flavoprotein] + 2 ATP = 2 adenosylcob(III)yrinate a,c-diamide + 2 triphosphate + oxidized [electron-transfer flavoprotein] + 3 H(+) [RHEA:11528]
Step 5 of 7: adenosylcobinamide-phosphate guanylyltransferase (EC 2.7.7.62); adenosylcobinamide kinase (EC 2.7.1.156). Genes: SAMN05660835_01500 (A0A1G6Q1Q9)
  adenosylcob(III)inamide phosphate + GTP + H(+) = adenosylcob(III)inamide-GDP + diphosphate [RHEA:22712]
  adenosylcob(III)inamide + GTP = adenosylcob(III)inamide phosphate + GDP + H(+) [RHEA:15765]
  adenosylcob(III)inamide + ATP = adenosylcob(III)inamide phosphate + ADP + H(+) [RHEA:15769]
Step 7 of 7: adenosylcobinamide-GDP ribazoletransferase (EC 2.7.8.26). Genes: cobS (SAMN05660835_01499, A0A1G6Q1L2)
  alpha-ribazole + adenosylcob(III)inamide-GDP = adenosylcob(III)alamin + GMP + H(+) [RHEA:16049]
  alpha-ribazole 5'-phosphate + adenosylcob(III)inamide-GDP = adenosylcob(III)alamin 5'-phosphate + GMP + H(+) [RHEA:23560]

Not placed at a step:
Other members. Genes: cobD (SAMN05660835_01501, A0A1G6Q1S5), cobQ (SAMN05660835_01502, A0A1G6Q3K1)

Pathway: adenosylcobalamin biosynthesis (cofactor biosynthesis) in Desulfurella multipotens.
